Trehalose biosynthesis in Paracoccus homiensis

Class: Glycan biosynthesis. Proteins placed by automatic annotation (unreviewed entries).

Member: trehalose-phosphatase (EC 3.1.3.12). Genes: SAMN04489858_102293 (A0A1I0AMN9)
  alpha,alpha-trehalose 6-phosphate + H2O = alpha,alpha-trehalose + phosphate [RHEA:23420]
